Lipopolysaccharide biosynthesis in Bradyrhizobium australiense

Class: Bacterial outer membrane biogenesis. Proteins placed by automatic annotation (unreviewed entries).

Member: 3-deoxy-8-phosphooctulonate synthase (EC 2.5.1.55). Genes: kdsA (HCN58_27295, A0A7Y4LYF5)
  D-arabinose 5-phosphate + phosphoenolpyruvate + H2O = 3-deoxy-alpha-D-manno-2-octulosonate-8-phosphate + phosphate [RHEA:14053]
